Alanine, aspartate and glutamate metabolism - Blautia hydrogenotrophica
KEGG pathway bhv00250
Organism: Blautia hydrogenotrophica (Prokaryotes > Bacteria > Clostridia > Blautia)
Genes are placed on KEGG's reference pathway by orthology. The organism may not use every step.
Class: Metabolism > Amino acid metabolism

Reactions:
- L-Glutamate <=> Ammonia + 2-Oxoglutarate. L-Glutamate + NADP+ + H2O <=> 2-Oxoglutarate + Ammonia + NADPH + H+ (R00248, EC 1.4.1.13, 1.4.1.4). Catalysed by glutamate dehydrogenase (NADP+): gdh_2 (BLHYD_34380); glutamate synthase (NADPH) small chain: gltB_1 (BLHYD_23570).
- L-Glutamine + 2-Oxoglutarate => L-Glutamate. 2 L-Glutamate + NADP+ <=> L-Glutamine + 2-Oxoglutarate + NADPH + H+ (R00114, EC 1.4.1.13). Catalysed by glutamate synthase (NADPH) small chain: gltB_1.
- L-Glutamate => L-Glutamine. ATP + L-Glutamate + Ammonia <=> ADP + Orthophosphate + L-Glutamine (R00253, EC 6.3.1.2). Catalysed by glutamine synthetase: glnA_1 (BLHYD_18920), glnA_2 (BLHYD_18930), glnA_3 (BLHYD_25950).
- L-Glutamine => Ammonia + L-Glutamate. L-Glutamine + H2O <=> L-Glutamate + Ammonia (R00256, EC 6.3.5.5). Catalysed by carbamoyl-phosphate synthase large subunit: carB_1 (BLHYD_19590), carB_2 (BLHYD_28060); carbamoyl-phosphate synthase small subunit: carA (BLHYD_28070).
- L-Glutamine => Carbamoyl phosphate. 2 ATP + L-Glutamine + HCO3- + H2O <=> 2 ADP + Orthophosphate + L-Glutamate + Carbamoyl phosphate (R00575, EC 6.3.5.5). Catalysed by carbamoyl-phosphate synthase large subunit: carB_1, carB_2; carbamoyl-phosphate synthase small subunit: carA.
- L-Glutamine => D-Glucosamine 6-phosphate. L-Glutamine + D-Fructose 6-phosphate <=> L-Glutamate + D-Glucosamine 6-phosphate (R00768, EC 2.6.1.16). Catalysed by glutamine---fructose-6-phosphate transaminase (isomerizing): agaS (BLHYD_05310), glmS (BLHYD_26430).
- L-Glutamine => 5-Phosphoribosylamine. 5-Phosphoribosylamine + Diphosphate + L-Glutamate <=> L-Glutamine + 5-Phospho-alpha-D-ribose 1-diphosphate + H2O (R01072, EC 2.4.2.14). Catalysed by amidophosphoribosyltransferase: purF_1 (BLHYD_18890), purF_2 (BLHYD_23970).
- L-Alanine <=> Pyruvate. L-Alanine + 2-Oxoglutarate <=> Pyruvate + L-Glutamate (R00258, EC 2.6.1.2). Catalysed by alanine-synthesizing transaminase: alaA (BLHYD_12950).
- L-Aspartate <=> Oxaloacetate. L-Aspartate + 2-Oxoglutarate <=> Oxaloacetate + L-Glutamate (R00355, EC 2.6.1.1). Catalysed by aspartate aminotransferase: dapX (BLHYD_02000), BLHYD_10140, BLHYD_26900; aspartate aminotransferase: aspC_1 (BLHYD_03340).
- L-Aspartate => L-Asparagine. ATP + L-Aspartate + Ammonia <=> AMP + Diphosphate + L-Asparagine (R00483, EC 6.3.1.1). Catalysed by aspartate--ammonia ligase: asnA (BLHYD_04300).
- L-Asparagine => L-Aspartate. L-Asparagine + H2O <=> L-Aspartate + Ammonia (R00485, EC 3.5.1.1). Catalysed by L-asparaginase: ansA_1 (BLHYD_09620), ansA_2 (BLHYD_09920).
- L-Aspartate <=> D-Aspartate (R00491, EC 5.1.1.13). Catalysed by aspartate racemase: BLHYD_07680, BLHYD_09940, BLHYD_10210.
- L-Aspartate <=> L-Asparagine. ATP + L-Aspartate + L-Glutamine + H2O <=> AMP + Diphosphate + L-Asparagine + L-Glutamate (R00578, EC 6.3.5.4). Catalysed by asparagine synthase (glutamine-hydrolysing): asnB (BLHYD_18910).
- L-Aspartate => N6-(1,2-Dicarboxyethyl)-AMP. GTP + IMP + L-Aspartate <=> GDP + Orthophosphate + N6-(1,2-Dicarboxyethyl)-AMP (R01135, EC 6.3.4.4). Catalysed by adenylosuccinate synthase: purA (BLHYD_23850).
- N6-(1,2-Dicarboxyethyl)-AMP => Fumarate. N6-(1,2-Dicarboxyethyl)-AMP <=> Fumarate + AMP (R01083, EC 4.3.2.2). Catalysed by adenylosuccinate lyase: purB (BLHYD_23860).
- L-Aspartate => N-Carbamoyl-L-aspartate. Carbamoyl phosphate + L-Aspartate <=> Orthophosphate + N-Carbamoyl-L-aspartate (R01397, EC 2.1.3.2). Catalysed by aspartate carbamoyltransferase catalytic subunit: pyrB (BLHYD_13270); aspartate carbamoyltransferase regulatory subunit: pyrI (BLHYD_13260).
- L-Aspartate => N-(L-Arginino)succinate. ATP + L-Citrulline + L-Aspartate <=> AMP + Diphosphate + N-(L-Arginino)succinate (R01954, EC 6.3.4.5). Catalysed by argininosuccinate synthase: argG (BLHYD_29380).
- N-(L-Arginino)succinate => Fumarate. N-(L-Arginino)succinate <=> Fumarate + L-Arginine (R01086, EC 4.3.2.1). Catalysed by argininosuccinate lyase: argH (BLHYD_17730).

Compounds on the reference map, across all species:
Ammonia; Pyruvate; L-Glutamate; 2-Oxoglutarate; Oxaloacetate; L-Alanine; Succinate; L-Aspartate; L-Glutamine; Fumarate; L-Asparagine; Citrate; Carbamoyl phosphate; Succinate semialdehyde; 4-Aminobutanoate; D-Glucosamine 6-phosphate; D-Aspartate; N-Carbamoyl-L-aspartate; 2-Oxoglutaramate; N-Acetyl-L-aspartate; 2-Oxosuccinamate; 5-Phosphoribosylamine; N-(L-Arginino)succinate; N6-(1,2-Dicarboxyethyl)-AMP; (S)-1-Pyrroline-5-carboxylate; N-Acetylaspartylglutamate; beta-Citryl-L-glutamate; N-Acetylaspartylglutamylglutamate

Related pathways:
- Glycolysis / Gluconeogenesis; Citrate cycle (TCA cycle); Arginine biosynthesis; Purine metabolism; Pyrimidine metabolism; Glycine, serine and threonine metabolism; Monobactam biosynthesis; Lysine biosynthesis; Arginine and proline metabolism; Histidine metabolism; beta-Alanine metabolism; Cyanoamino acid metabolism; D-Amino acid metabolism; Glutathione metabolism; Amino sugar and nucleotide sugar metabolism; Pyruvate metabolism; Glyoxylate and dicarboxylate metabolism; Butanoate metabolism; C5-Branched dibasic acid metabolism; Nicotinate and nicotinamide metabolism; Pantothenate and CoA biosynthesis; Porphyrin metabolism; Nitrogen metabolism
